One subsystem of 16bestgem Saccharina latissima FEMALE, a genome-scale metabolic model of Saccharina latissima: 7 reactions and 21 genes.

1. L-Aspartate-4-semialdehyde:NADP+ oxidoreductase (phosphorylating)
   L-aspartate 4-semialdehyde + phosphate + NADP+ ⇌ L-aspartyl-4-phosphate + NADPH + H+  (cytosol)
   Genes: S_latissima_F_contig61_13921_1

2. ATP:L-aspartate 4-phosphotransferase
   L-aspartate + ATP → L-aspartyl-4-phosphate + ADP  (cytosol)
   Genes: (S_latissima_F_contig1326_2462_1) or (S_latissima_F_contig212_6471_1) or (S_latissima_F_contig1166_1309_1) or (S_latissima_F_contig2822_8813_1) or (S_latissima_F_contig183_5196_1 and S_latissima_F_contig1373_2772_1)

3. LL-2,6-Diaminoheptanedioate 2-epimerase
   L,L-diaminopimelate ⇌ meso-diaminopimelate  (cytosol)
   Genes: S_latissima_F_contig1609_4165_1

4. meso-2,6-Diaminoheptanedioate carboxy-lyase
   meso-diaminopimelate + H+ → L-lysine + CO2  (cytosol)
   Genes: (S_latissima_F_contig1519_3636_1) or (S_latissima_F_contig49_12375_1) or (S_latissima_F_contig31_9482_1 and S_latissima_F_contig31_9481_1)

5. L-Aspartate-4-semialdehyde hydro-lyase (adding pyruvate and
   pyruvate + L-aspartate 4-semialdehyde → (2S,4S)-4-hydroxy-2,3,4,5-tetrahydrodipicolinate + H2O + H+  (cytosol)
   Genes: (S_latissima_F_contig1521_3663_1) or (S_latissima_F_contig1132_1111_1) or (S_latissima_F_contig1560_3891_1 and S_latissima_F_contig1560_3890_1) or (S_latissima_F_contig1560_3890_1)

6. RXN-14014
   (2S,4S)-4-hydroxy-2,3,4,5-tetrahydrodipicolinate + NAD(P)H + H+ → (S)-2,3,4,5-tetrahydrodipicolinate + NAD(P)+ + H2O  (cytosol)
   Genes: S_latissima_F_contig84_16278_1

7. N-Succinyl-L-2,6-diaminoheptanedioate:2-ocoglytarate
   L-glutamate + N-succinyl-2-amino-6-ketopimelate → 2-oxoglutarate + N-succinyl-L,L-2,6-diaminopimelate  (cytosol)
   Genes: (S_latissima_F_contig61_13924_1) or (S_latissima_F_contig61_13922_1) or (S_latissima_F_contig441_11806_1) or (S_latissima_F_contig1162_1298_1)

Genes: S_latissima_F_contig61_13921_1, S_latissima_F_contig1326_2462_1, S_latissima_F_contig212_6471_1, S_latissima_F_contig1166_1309_1, S_latissima_F_contig2822_8813_1, S_latissima_F_contig183_5196_1, S_latissima_F_contig1373_2772_1, S_latissima_F_contig1519_3636_1, S_latissima_F_contig49_12375_1, S_latissima_F_contig31_9482_1, S_latissima_F_contig31_9481_1, S_latissima_F_contig1609_4165_1, S_latissima_F_contig1521_3663_1, S_latissima_F_contig1132_1111_1, S_latissima_F_contig1560_3891_1, S_latissima_F_contig1560_3890_1, S_latissima_F_contig84_16278_1, S_latissima_F_contig61_13924_1, S_latissima_F_contig61_13922_1, S_latissima_F_contig441_11806_1, S_latissima_F_contig1162_1298_1

Subsystem: L-lysine biosynthesis I